RNA processing > RNA surveillance > mRNA deadenylation-dependent decay > mRNA deadenylation
Oryza sativa ssp. indica, MapMan bin assignment (PLAZA 5.0)

Identifier: 16.4.2.1
Parent bin: RNA processing > RNA surveillance > mRNA deadenylation-dependent decay
Child terms with annotated genes: RNA processing > RNA surveillance > mRNA deadenylation-dependent decay > mRNA deadenylation > poly(A)-specific ribonuclease (PARN) (1); RNA processing > RNA surveillance > mRNA deadenylation-dependent decay > mRNA deadenylation > CCR4-NOT complex (11)

RNA processing > RNA surveillance > mRNA deadenylation-dependent decay > mRNA deadenylation > poly(A)-specific ribonuclease (PARN) (1):
OsR498G0408731000.01

RNA processing > RNA surveillance > mRNA deadenylation-dependent decay > mRNA deadenylation > CCR4-NOT complex (11):
- OsR498G0204889400.01
- OsR498G0305071500.01
- OsR498G0305287500.01
- OsR498G0306685700.01
- OsR498G0306688600.01
- OsR498G0307005800.01
- OsR498G0511076100.01
- OsR498G1018708600.01
- OsR498G1019175400.01
- OsR498G1119278500.01
- OsR498G1220788900.01
